Methylamine degradation in Pannonibacter phragmitetus

Class: One-carbon metabolism. Proteins placed by automatic annotation (unreviewed entries).

Other members. Genes: APZ00_10980 (A0A0L0ISQ5)
